# Multi-process regulation > circadian clock system

Organism: Oryza sativa ssp. japonica
Source: MapMan bin assignment (PLAZA 5.0)

Multi-process regulation > circadian clock system > core oscillator protein (LHY/CCA1) (1):
- LOC4344703 (protein LHY)

Multi-process regulation > circadian clock system > transcriptional CCA1 coregulator (CSU4) (1):
- LOC4342960 (UPF0235 protein At5g63440)

Multi-process regulation > circadian clock system > evening oscillator protein (TOC1) (1):
- LOC4330000 (two-component response regulator-like PRR1)

Multi-process regulation > circadian clock system > time-of-day-dependent expressed repressor (PRR) (4):
- LOC4332464 (two-component response regulator-like PRR73)
- LOC4344399 (two-component response regulator-like PRR37)
- LOC4347674 (two-component response regulator-like PRR95)
- LOC4349831 (two-component response regulator-like PRR95)

Multi-process regulation > circadian clock system > morning element regulation (3):
LOC9272106, LOC4327159, LOC4327261

Multi-process regulation > circadian clock system > evening element regulation (11):
LOC4341799, LOC4339863, LOC4345389, LOC4326391, LOC9272080, LOC4340087, LOC4324082, LOC4333004, LOC4324539, LOC4327931, LOC4333090

Multi-process regulation > circadian clock system > circadian clock regulator (TIC) (1):
- LOC4343665 (protein TIME FOR COFFEE)

Multi-process regulation > circadian clock system > circadian clock regulator (FIO1) (1):
LOC4328120

Multi-process regulation > circadian clock system > light-dependent circadian clock regulator (XCT) (1):
LOC4347694

Identifier: 27.1
Parent bin: Multi-process regulation
Child terms with annotated genes: Multi-process regulation > circadian clock system > core oscillator protein (LHY/CCA1) (1); Multi-process regulation > circadian clock system > transcriptional CCA1 coregulator (CSU4) (1); Multi-process regulation > circadian clock system > evening oscillator protein (TOC1) (1); Multi-process regulation > circadian clock system > time-of-day-dependent expressed repressor (PRR) (4); Multi-process regulation > circadian clock system > morning element regulation (3); Multi-process regulation > circadian clock system > evening element regulation (11); Multi-process regulation > circadian clock system > circadian clock regulator (TIC) (1); Multi-process regulation > circadian clock system > circadian clock regulator (FIO1) (1); Multi-process regulation > circadian clock system > light-dependent circadian clock regulator (XCT) (1)
